Organism: Sphagnum fallax
Source: SfallaxCyc enzyme list, placed on PMN pathways by enzyme name (computationally predicted pathway/genome database)

Reaction steps:
1. a tRNAGln + L-glutamate + ATP => an L-glutamyl-[tRNAGln] + AMP + diphosphate (EC 6.1.1.24)
   no enzyme is linked to this step in the database
2. ATP + an L-glutamyl-[tRNAGln] => a 5-phosphooxy-L-glutamyl-[tRNAGln] + ADP
   no enzyme is linked to this step in the database
3. L-glutamine + H2O => L-glutamate + ammonia + H+ (EC 3.5.1.38, 3.5.1.2)
   enzyme: glutaminase, encoded by Sphfalx10G039800, Sphfalx19G064300
4. a 5-phosphooxy-L-glutamyl-[tRNAGln] + ammonium => an L-glutaminyl-[tRNAGln] + phosphate + H+
   no enzyme is linked to this step in the database
   follows step 2

Genes (2): Sphfalx10G039800, Sphfalx19G064300

Pathway name: glutaminyl-tRNAgln biosynthesis via transamidation

Identifier: PWY-5921
Pathway class: Aminoacyl-tRNA Charging
Linked pathways: L-glutamate -> L-glutamate Biosynthesis
Evidence in the reference record: computational

Summary (from the reference record of this pathway):
The production of glutaminyl-tRNA-gln can occur in two different ways. In Gram-negative bacteria and in the cytosol of eukaryotic cells, there are separate tRNA synthetases for charging tRNAgln with L-glutamine and tRNAGlu with L-glutamate (see tRNA charging). However, Gram-positive bacteria (such as Bacillus subtilis), archaea and the chloroplasts and mitochondria of eukaryotic cells lack a synthetase for charging tRNAgln with L-glutamine (although in some protists and fungi, it is imported from the cytosol into mitochondria). This results in a misacylation of tRNAgln with L-glutamate by a nondiscriminating glutamyl-tRNAGlx synthetase. A second enzyme, glutamyl-tRNAGln amidotransferase, is used to transamidate the misacylated glutamyl-tRNA(gln) to glutaminyl-tRNA-gln. In [PMID 9342321] and in [PMID 18441100]). Other tRNA-dependent amino acid transformations have been reported for asparaginyl-tRNA, selenocysteinyl-tRNA and formylmethionyl-tRNA (reviewed in [PMID 9048478]).
